Organism: Methanolobus zinderi DSM 21339, genome GCF_013388255.1 (Euryarchaeota); 18 of 33 orthologous groups of one pathway present.

- RplA, Ribosomal protein L1 (COG0081): HWN40_RS13355 (WP_176966188.1, 213 aa)
- RplB, Ribosomal protein L2 (COG0090): HWN40_RS02860 (WP_176964341.1, 237 aa)
- RplC, Ribosomal protein L3 (COG0087): HWN40_RS02845 (WP_176964338.1, 337 aa)
- RplD, Ribosomal protein L4 (COG0088): HWN40_RS02850 (WP_176964339.1, 253 aa)
- RplE, Ribosomal protein L5 (COG0094): HWN40_RS02910 (WP_176966252.1, 165 aa)
- RplF, Ribosomal protein L6P/L9E (COG0097): HWN40_RS02925 (WP_176964353.1, 177 aa)
- RplJ, Ribosomal protein L10 (COG0244): HWN40_RS13360 (WP_176966189.1, 345 aa)
- RplK, Ribosomal protein L11 (COG0080): HWN40_RS13350 (WP_176966187.1, 161 aa)
- RplM, Ribosomal protein L13 (COG0102): HWN40_RS04270 (WP_176964584.1, 139 aa)
- RplN, Ribosomal protein L14 (COG0093): HWN40_RS02895 (WP_176964348.1, 132 aa)
- RplO, Ribosomal protein L15 (COG0200): HWN40_RS02955 (WP_176964359.1, 145 aa)
- RplP, Ribosomal protein L16/L10AE (COG0197): HWN40_RS12250 (WP_176966001.1, 172 aa)
- RplR, Ribosomal protein L18 (COG0256): HWN40_RS02940 (WP_176964356.1, 173 aa)
- RplV, Ribosomal protein L22 (COG0091): HWN40_RS02870 (WP_176964343.1, 151 aa)
- RplW, Ribosomal protein L23 (COG0089): HWN40_RS02855 (WP_176964340.1, 82 aa)
- RplX, Ribosomal protein L24 (COG0198): HWN40_RS02900 (WP_176964349.1, 117 aa)
- RpmC, Ribosomal protein L29 (COG0255): HWN40_RS02880 (WP_176964345.1, 67 aa)
- RpmD, Ribosomal protein L30/L7E (COG1841): HWN40_RS02950 (WP_176964358.1, 153 aa)
Not found in this genome: RplI (COG0359), RplL (COG0222), RplQ (COG0203), RplS (COG0335), RplT (COG0292), RplU (COG0261), RplY (COG1825), RpmA (COG0211), RpmB (COG0227), RpmE (COG0254), RpmF (COG0333), RpmG (COG0267), RpmH (COG0230), RpmI (COG0291), RpmJ (COG0257)

Pathway or system: Ribosome 50S subunit.
